A KEGG organism pathway
Organism: Adlercreutzia equolifaciens (Prokaryotes > Bacteria > Actinomycetota > Adlercreutzia)
Projected from a reference pathway through KEGG orthologs, so not all of it need apply to this organism.

Genes
  AEQU_1454: aspartate racemase [K01779; EC 5.1.1.13]

This pathway is Nonribosomal peptide structures - Adlercreutzia equolifaciens.
KEGG pathway aeq01054
Class: Metabolism > Metabolism of terpenoids and polyketides
